MapMan bin: Redox homeostasis > tocopherol biosynthesis > tocopherol cyclase (VTE1/TC)
Species: Sorghum bicolor
Database: MapMan bin assignment (PLAZA 5.0)
Identifier: 10.6.5
Parent bin: Redox homeostasis > tocopherol biosynthesis

Genes assigned to this bin (1):
- LOC8060379 (probable tocopherol cyclase, chloroplastic)
